MapMan bin: Lipid metabolism > fatty acid metabolism > fatty acid desaturation > electron supply > NADH:cytochrome-b5 reductase (CBR1)
Species: Arabidopsis thaliana
Database: MapMan bin assignment (MapMan store resource 532)
Identifier: 5.1.7.1.1
Parent bin: Lipid metabolism > fatty acid metabolism > fatty acid desaturation > electron supply

Genes assigned to this bin (1):
- CBR (NADH:cytochrome B5 reductase 1)
